One subsystem of EMBL GEMs Jatrophihabitans endophyticus DSM 45627, a genome-scale metabolic model of Jatrophihabitans endophyticus DSM 45627: 16 reactions and 18 genes.
The model file names no subsystems; reactions are grouped by the subsystem or pathway that their identifiers have in BiGG, VMH, KEGG or MetaCyc, so a group may be only a fragment of its pathway.

1. Allantoate amidinohydrolase  reversible, EC 3.5.3.4
   Allantoate + H2O <=> (-)-Ureidoglycolate + Urea  (cytosol)
   Genes: WP_073384723.1

2. Phosphoribosylpyrophosphate synthetase, EC 2.7.6.1
   ATP + Alpha-D-Ribose 5-phosphate <=> AMP + H+ + 5-Phospho-alpha-D-ribose 1-diphosphate  (cytosol)
   Genes: WP_073389835.1 or WP_073392316.1

3. ATP phosphoribosyltransferase, EC 2.4.2.17
   ATP + 5-Phospho-alpha-D-ribose 1-diphosphate => Diphosphate + 1-(5-Phosphoribosyl)-ATP  (cytosol)
   Genes: WP_073390679.1

4. Phosphoribosyl-ATP pyrophosphatase, EC 3.6.1.31
   H2O + 1-(5-Phosphoribosyl)-ATP => H+ + Diphosphate + 1-(5-Phosphoribosyl)-AMP  (cytosol)
   Genes: WP_073390678.1

5. Phosphoribosyl-AMP cyclohydrolase, EC 3.5.4.19
   H2O + 1-(5-Phosphoribosyl)-AMP => 1-(5-Phosphoribosyl)-5-[(5-phosphoribosylamino)methylideneamino]imidazole-4-carboxamide  (cytosol)
   Genes: WP_073390558.1

6. 1-(5-phosphoribosyl)-5-[(5-phosphoribosylamino)methylideneamino)imidazole-4-carboxamide isomerase, EC 5.3.1.16
   1-(5-Phosphoribosyl)-5-[(5-phosphoribosylamino)methylideneamino]imidazole-4-carboxamide <=> 5-[(5-phospho-1-deoxyribulos-1-ylamino)methylideneamino]-1-(5-phosphoribosyl)imidazole-4-carboxamide  (cytosol)
   Genes: WP_073390537.1

7. Imidazole-glycerol-3-phosphate synthase, EC 4.1.3.-
   L-Glutamine + 5-[(5-phospho-1-deoxyribulos-1-ylamino)methylideneamino]-1-(5-phosphoribosyl)imidazole-4-carboxamide => 5-Amino-1-(5-Phospho-D-ribosyl)imidazole-4-carboxamide + D-erythro-1-(Imidazol-4-yl)glycerol 3-phosphate + L-Glutamate + H+  (cytosol)
   Genes: WP_073390545.1

8. Imidazoleglycerol-phosphate dehydratase, EC 4.2.1.19
   D-erythro-1-(Imidazol-4-yl)glycerol 3-phosphate => H2O + 3-(Imidazol-4-yl)-2-oxopropyl phosphate  (cytosol)
   Genes: WP_073390532.1

9. Histidinol-phosphate transaminase, EC 2.6.1.9
   L-Glutamate + 3-(Imidazol-4-yl)-2-oxopropyl phosphate => 2-Oxoglutarate + L-Histidinol phosphate  (cytosol)
   Genes: WP_073388574.1 or WP_073390529.1

10. Histidinol-phosphatase, EC 3.1.3.15
   H2O + L-Histidinol phosphate => L-Histidinol + Phosphate  (cytosol)
   Genes: WP_084181329.1

11. Histidinol dehydrogenase, EC 1.1.1.23
   H2O + L-Histidinol + 2 NAD+ => 3 H+ + L-Histidine + 2 NADH  (cytosol)
   Genes: WP_073390526.1

12. Histidase r, EC 4.3.1.3
   L-Histidine => Ammonium + Urocanate  (cytosol)
   Genes: WP_073384625.1 or WP_073388517.1

13. Urocanase, EC 4.2.1.49
   H2O + Urocanate => 4-Imidazolone-5-propanoate  (cytosol)
   Genes: WP_073384725.1

14. Imidazolonepropionase, EC 3.5.2.7
   H2O + 4-Imidazolone-5-propanoate => H+ + N-Formimidoyl-L-glutamate  (cytosol)
   Genes: WP_073384719.1

15. FORGLUIH, EC 3.5.3.13
   2 H+ + H2O + N-Formimidoyl-L-glutamate => Ammonia + N-Formyl-L-glutamate  (cytosol)
   Genes: WP_073384721.1

16. N-Formyl-L-glutamate amidohydrolase, EC 3.5.1.68
   H2O + N-Formyl-L-glutamate => Formate + L-Glutamate + 2 H+  (cytosol)

Genes: WP_073384723.1, WP_073390679.1, WP_073384721.1, WP_073384625.1, WP_073388517.1, WP_073390526.1, WP_084181329.1, WP_073388574.1, WP_073390529.1, WP_073390545.1, WP_073390532.1, WP_073384719.1, WP_073390558.1, WP_073390678.1, WP_073390537.1, WP_073389835.1, WP_073392316.1, WP_073384725.1

Subsystem: Histidine metabolism